AGORA2 Bacteroides stercoris ERR2230124: Pyruvate metabolism
Organism: Bacteroides stercoris ERR2230124
11 reactions and 11 genes.

- Acetate + ATP <-> Acetyl phosphate + ADP in the cytosol. acetate kinase (EC 2.7.2.1), encoded by ERR2230124.contigs.RAST.CDS.2692. MetaNetX MNXR390.
- Acetyl-CoA + hydrogenphosphate <-> Acetyl phosphate + Coenzyme A in the cytosol. phosphotransacetylase (EC 2.3.1.8), encoded by ERR2230124.contigs.RAST.CDS.2693. MetaNetX MNXR4502.
- butanol + Nicotinamide adenine dinucleotide <-> Butanal + proton + Nicotinamide adenine dinucleotide - reduced in the cytosol. alcohol dehydrogenase (butanol) (EC 1.1.1.-), encoded by unknown gene and ERR2230124.contigs.RAST.CDS.1929. MetaNetX MNXR15352.
- 2 Ferricytochrome c + D-lactate -> 2 Ferrocytochrome C + 2 proton + Pyruvate in the cytosol. D-Lactate dehydrogenase irreversible (EC 1.1.2.4, 1.1.2.5), encoded by ERR2230124.contigs.RAST.CDS.418. MetaNetX MNXR68632.
- D-lactate + Nicotinamide adenine dinucleotide <-> proton + Nicotinamide adenine dinucleotide - reduced + Pyruvate in the cytosol. D-Lactate Dehydrogenase (EC 1.1.1.28), encoded by ERR2230124.contigs.RAST.CDS.418. Rhea 16372; KEGG R00704; MetaNetX MNXR101037.
- Coenzyme A + Pyruvate -> Acetyl-CoA + Formate in the cytosol. pyruvate formate lyase (EC 2.3.1.54), encoded by ERR2230124.contigs.RAST.CDS.2130 or ERR2230124.contigs.RAST.CDS.2129. MetaNetX MNXR4175.
- Acetyl-CoA + Carbon dioxide + Reduced ferredoxin <-> Coenzyme A + Oxidized ferredoxin + proton + Pyruvate in the cytosol. Pyruvate-flavodoxin oxidoreductase (EC 1.2.7.-) (EC 1.2.7.1), encoded by ERR2230124.contigs.RAST.CDS.1540. MetaNetX MNXR84837.
- D-lactate + Ubiquinone-8 -> Pyruvate + Ubiquinol-8 in the cytosol. D-lactate dehydrogenase (EC 1.1.2.4), encoded by ERR2230124.contigs.RAST.CDS.418. MetaNetX MNXR69308.
- L-malate + Nicotinamide adenine dinucleotide phosphate -> Carbon dioxide + Nicotinamide adenine dinucleotide phosphate - reduced + Pyruvate in the cytosol. Malic Enzyme (NADP) (EC 1.1.1.40), encoded by ERR2230124.contigs.RAST.CDS.3329. Rhea 18256; KEGG R00216; MetaNetX MNXR101443.
- Dihydroxyacetone phosphate -> methylglyoxal + hydrogenphosphate in the cytosol. Methylglyoxal Synthase (EC 4.2.3.3), encoded by ERR2230124.contigs.RAST.CDS.3181 or ERR2230124.contigs.RAST.CDS.1995. Rhea 17940; KEGG R01016; MetaNetX MNXR101551.
- Reduced glutathione + methylglyoxal -> (R)-S-lactoylglutathionate(1-) in the cytosol. Lactoylglutathione Lyase (EC 4.4.1.5), encoded by ERR2230124.contigs.RAST.CDS.414. Rhea 19072; KEGG R02530; MetaNetX MNXR100355.

Genes: ERR2230124.contigs.RAST.CDS.2692, ERR2230124.contigs.RAST.CDS.1929, ERR2230124.contigs.RAST.CDS.418, ERR2230124.contigs.RAST.CDS.414, ERR2230124.contigs.RAST.CDS.3329, ERR2230124.contigs.RAST.CDS.3181, ERR2230124.contigs.RAST.CDS.1995, ERR2230124.contigs.RAST.CDS.2130, ERR2230124.contigs.RAST.CDS.2129, ERR2230124.contigs.RAST.CDS.1540, ERR2230124.contigs.RAST.CDS.2693